A KEGG organism pathway
Organism: Rhizobium etli bv. mimosae Mim1 (Prokaryotes > Bacteria > Alphaproteobacteria > Rhizobium)
Derived from the reference map by orthology, which does not show that the pathway is active here.

[Genes]
  recJ (REMIM1_CH01933): single-stranded-DNA-specific exonuclease [K07462; EC 3.1.-.-]
  ssb (REMIM1_CH02116): single-stranded DNA-binding protein Ssb [K03111]
  recF (REMIM1_CH00147): DNA replication and repair protein RecF [K03629]
  recO (REMIM1_CH01403): DNA repair protein RecO [K03584]
  recR (REMIM1_CH00128): recombination protein RecR [K06187]
  recA (REMIM1_CH02334): recombinase A [K03553]
  polA (REMIM1_CH00159): DNA polymerase I [K02335; EC 2.7.7.7]
  ruvA (REMIM1_CH03547): holliday junction ATP-dependent DNA helicase RuvA [K03550]
  ruvB (REMIM1_CH03548): holliday junction DNA helicase RuvB [K03551; EC 5.6.2.4]
  ruvC (REMIM1_CH03544): crossover junction endodeoxyribonuclease RuvC [K01159; EC 3.1.21.10]
  recG (REMIM1_CH02101): ATP-dependent DNA helicase RecG [K03655; EC 5.6.2.4]
  REMIM1_PF00185: HTH domain-containing protein [K03655; EC 5.6.2.4]
  dnaE1 (REMIM1_CH01649): DNA polymerase III subunit alpha [K02337; EC 2.7.7.7]
  dnaN (REMIM1_CH00322): DNA polymerase III subunit beta [K02338; EC 2.7.7.7]
  dnaX (REMIM1_CH00131): DNA polymerase III subunit gamma/tau [K02343; EC 2.7.7.7]
  REMIM1_CH04236: DNA polymerase III delta subunit protein [K02340; EC 2.7.7.7]
  REMIM1_CH02168: DNA polymerase III delta' subunit protein [K02341; EC 2.7.7.7]
  dnaQ (REMIM1_CH00005): DNA polymerase III subunit epsilon [K02342; EC 2.7.7.7]
  REMIM1_CH02879: exonuclease RNase T/DNA polymerase III protein [K02342; EC 2.7.7.7]
  REMIM1_PD00424: DNA polymerase III subunit epsilon DnaQ-like protein [K02342; EC 2.7.7.7]
  REMIM1_CH01470: DNA polymerase III chi subunit HolC-like protein [K02339; EC 2.7.7.7]
  priA (REMIM1_CH03967): primosomal protein N' [K04066; EC 5.6.2.4]

The pathway described above: Homologous recombination - Rhizobium etli bv. mimosae Mim1
KEGG pathway rel03440
Class: Genetic Information Processing > Replication and repair
